Organism: Paludisphaera borealis. Proteins placed by automatic annotation (unreviewed entries).

Sub-pathway: succinyl-CoA from propanoyl-CoA
Step 1 of 3: propionyl-CoA carboxylase (EC 6.4.1.3). Genes: accA1 (BSF38_02042, A0A1U7CNR1)
  propanoyl-CoA + hydrogencarbonate + ATP = (S)-methylmalonyl-CoA + ADP + phosphate + H(+) [RHEA:23720]

Pathway: propanoyl-CoA degradation (metabolic intermediate metabolism) in Paludisphaera borealis.
